Organism: Bos taurus

Subunits
Troponin C, slow skeletal and cardiac muscles (TNNC1, UniProt Q3SZB2). Troponin is the central regulatory protein of striated muscle contraction. Tn consists of three components: Tn-I which is the inhibitor of actomyosin ATPase, Tn-T which contains the binding site for tropomyosin and Tn-C. The binding of calcium to Tn-C abolishes the inhibitory action of Tn on actin filaments.
Troponin I, cardiac muscle (TNNI3, UniProt Q5ZG22). Troponin I is the inhibitory subunit of troponin, the thin filament regulatory complex which confers calcium-sensitivity to striated muscle actomyosin ATPase activity.
Troponin T, fast skeletal muscle (Tnnt3, UniProt Q8MKI3). Troponin T is the tropomyosin-binding subunit of troponin, the thin filament regulatory complex which confers calcium-sensitivity to striated muscle actomyosin ATPase activity.

Enzyme or complex: Troponin, fast skeletal muscle